# Hormone signaling - Ruditapes philippinarum (Manila clam)
KEGG pathway rphi04081
Organism: Ruditapes philippinarum (Manila clam) (Eukaryotes > Animals > other Protostomes > Mollusks)
Projected from a reference pathway through KEGG orthologs, so not all of it need apply to this organism.
Class: Environmental Information Processing > Signaling molecules and interaction

[Interactions and regulation (reference wiring, genes placed by orthology)]
132715839 [TRHR] group (132715839 [TRHR], 132750836 [TRHR], 132751893 [TRHR], 132760274 [TRHR]) activates 132715796 [GNAQ] group (132715796 [GNAQ], 132719500 [GNAQ], 132730269 [GNAQ], 132745287 [GNAQ], 132757174 [GNA11], 132716898 [GNA14], 132736714 [GNB1], 132722985 [GNB5], 132760334 [GNG7]).
132715796 [GNAQ] group activates 132734955 [PLCB]/132747313 [PLCB].
Urodilatin activates 132714582 [NPR1] group (132714582 [NPR1], 132715732 [NPR1], 132727683 [NPR1], 132728441 [NPR1], 132730949 [NPR1], 132731123 [NPR1], 132734640 [NPR1], 132736273 [NPR1], 132741483 [NPR1], 132748482 [NPR1], 132749695 [NPR1], 132749696 [NPR1], 132753918 [NPR1], 132756824 [NPR1], 132756976 [NPR1], 132756990 [NPR1], 132759222 [NPR1]).
132714582 [NPR1] group activates 3',5'-Cyclic GMP.
3',5'-Cyclic GMP activates 132717728 [PRKG1]/132733967 [PRKG1].
132722957 [SSTR1] group (132722957 [SSTR1], 132722961 [SSTR2], 132739213 [SSTR2], 132744370 [SSTR2], 132749604 [SSTR2], 132732679 [SSTR4], 132749374 [SSTR4]) activates 132731535 [GNAI] group (132731535 [GNAI], 132747190 [GNAI], 132757719 [GNAO], 132736714 [GNB1], 132722985 [GNB5], 132760334 [GNG7]).
132731535 [GNAI] group inhibits 132712910 [ADCY1]/132723392 [ADCY2]/132749184 [ADCY5].
132712910 [ADCY1]/132723392 [ADCY2]/132749184 [ADCY5] activates 3',5'-Cyclic AMP.
3',5'-Cyclic AMP activates 132730947 [PKA].
132715653 [GNRHR] group (132715653 [GNRHR], 132720112 [GNRHR], 132730451 [GNRHR], 132734042 [GNRHR], 132754785 [GNRHR]) activates 132715796 [GNAQ] group and 132752929 [GNAS] group (132752929 [GNAS], 132755810 [GNAS], 132736714 [GNB1], 132722985 [GNB5], 132760334 [GNG7]).
132752929 [GNAS] group activates 132712910 [ADCY1]/132723392 [ADCY2]/132749184 [ADCY5].
132737082 [CRHR2]/132744714 [CRHR2] activates 132715796 [GNAQ] group, 132731535 [GNAI] group and 132752929 [GNAS] group.
L-Noradrenaline/L-Adrenaline activates 132741983 [ADRA1A] group (132741983 [ADRA1A], 132741984 [ADRA1A], 132743454 [ADRA1A], 132724341 [ADRA1B], 132745979 [ADRA1B], 132713813 [ADRA1D]), 132713554 [ADRA2A] group (132713554 [ADRA2A], 132713559 [ADRA2A], 132713913 [ADRA2A], 132717517 [ADRA2A], 132717518 [ADRA2A], 132723681 [ADRA2A], 132724468 [ADRA2A], 132724469 [ADRA2A], 132724470 [ADRA2A], 132724688 [ADRA2A], 132730989 [ADRA2A], 132733320 [ADRA2A], 132736356 [ADRA2A], 132736378 [ADRA2A], 132743150 [ADRA2A], 132745009 [ADRA2A], 132745545 [ADRA2A], 132712782 [ADRA2B], 132714117 [ADRA2B], 132737558 [ADRA2B], 132737562 [ADRA2B], 132739669 [ADRA2B], 132739677 [ADRA2B], 132753687 [ADRA2B], 132759967 [ADRA2B], 132759902 [ADRA2C]) and 132737742 [ADRB1] group (132737742 [ADRB1], 132716383 [ADRB2], 132721639 [ADRB2], 132725788 [ADRB2], 132732409 [ADRB2], 132736722 [ADRB2], 132743172 [ADRB2], 132747505 [ADRB2], 132755304 [ADRB2], 132741719 [ADRB3]).
132737742 [ADRB1] group activates 132752929 [GNAS] group and 132731535 [GNAI] group.
132713554 [ADRA2A] group activates 132731535 [GNAI] group.
132741983 [ADRA1A] group activates 132715796 [GNAQ] group.
132718858 [NPR2] group (132718858 [NPR2], 132728135 [NPR2], 132730354 [NPR2], 132753708 [NPR2], 132754954 [NPR2], 132756528 [NPR2]) activates 3',5'-Cyclic GMP.
132752080 [HCRTR1] group (132752080 [HCRTR1], 132757132 [HCRTR1], 132715099 [HCRTR2], 132721136 [HCRTR2], 132723070 [HCRTR2], 132725558 [HCRTR2], 132726761 [HCRTR2], 132727935 [HCRTR2], 132729643 [HCRTR2], 132730838 [HCRTR2], 132730843 [HCRTR2], 132732361 [HCRTR2], 132736421 [HCRTR2], 132738573 [HCRTR2], 132738797 [HCRTR2], 132738817 [HCRTR2], 132739916 [HCRTR2], 132743042 [HCRTR2], 132744116 [HCRTR2], 132744117 [HCRTR2], 132744826 [HCRTR2], 132752189 [HCRTR2], 132754723 [HCRTR2], 132756641 [HCRTR2], 132760345 [HCRTR2]) activates 132715796 [GNAQ] group and 132752929 [GNAS] group.
132749176 [PRLHR] activates 132715796 [GNAQ] group and 132731535 [GNAI] group.
Dopamine activates 132714001 [DRD1], 132720290 [DRD2] group (132720290 [DRD2], 132725421 [DRD2], 132727052 [DRD2], 132732453 [DRD2], 132739397 [DRD2], 132739398 [DRD2], 132739399 [DRD2], 132739808 [DRD2], 132752691 [DRD2], 132753000 [DRD2], 132759415 [DRD2], 132720326 [DRD3], 132723551 [DRD3]) and the complex of 132714001 [DRD1] + 132725421 [DRD2] group (132720290 [DRD2], 132725421 [DRD2], 132727052 [DRD2], 132732453 [DRD2], 132739397 [DRD2], 132739398 [DRD2], 132739399 [DRD2], 132739808 [DRD2], 132752691 [DRD2], 132753000 [DRD2], 132759415 [DRD2]).
132720290 [DRD2] group activates 132731535 [GNAI] group.
132714001 [DRD1] activates 132752929 [GNAS] group.
132714001 [DRD1] activates 132715796 [GNAQ] group.
132714001 [DRD1] binds 132725421 [DRD2] group.
132731535 [GNAI] group activates 132749626 [NOS1].
132759862 [AVP] activates 132733094 [AVPR1A]/132734541 [AVPR1A]/132754024 [AVPR1A].
132733094 [AVPR1A]/132734541 [AVPR1A]/132754024 [AVPR1A] activates 132752929 [GNAS] group.
132719512 [INS] group (132719512 [INS], 132720387 [INS], 132720388 [INS], 132745906 [INS], 132745907 [INS], 132754243 [INS], 132757475 [INS]) activates 132747199 [INSR]/132747200 [INSR].
beta-Endorphin activates 132714154 [OPRK1] group (132714154 [OPRK1], 132732469 [OPRK1], 132732470 [OPRK1], 132755060 [OPRL1]).
132714154 [OPRK1] group activates 132715796 [GNAQ] group and 132731535 [GNAI] group.
132738578 [TSHR] activates 132752929 [GNAS] group and 132715796 [GNAQ] group.
132747893 [CALCR]/132750505 [CALCR]/132754113 [CALCR] activates 132752929 [GNAS] group.
132712931 [GHSR] group (132712931 [GHSR], 132714729 [GHSR], 132714731 [GHSR], 132719265 [GHSR], 132729506 [GHSR], 132730822 [GHSR], 132736330 [GHSR], 132737540 [GHSR], 132741721 [GHSR], 132745772 [GHSR], 132747415 [GHSR], 132748926 [GHSR], 132752890 [GHSR]) activates 132752929 [GNAS] group and 132715796 [GNAQ] group.
alpha-Melanotropin/beta-Melanotropin/gamma-Melanotropin activates 132729375 [MC2R] group (132729375 [MC2R], 132720574 [MC4R], 132742859 [MC4R], 132734577 [MC5R], 132739045 [MC5R], 132741515 [MC5R], 132748261 [MC5R], 132754777 [MC5R], 132755399 [MC5R], 132757756 [MC5R], 132757762 [MC5R]).
132729375 [MC2R] group activates 132752929 [GNAS] group, 132731535 [GNAI] group and 132715796 [GNAQ] group.
Corticotropin activates 132729375 [MC2R] group.
132724088 [CCKBR]/132742384 [CCKBR] activates 132715796 [GNAQ] group and 132744004 [GNA12] group (132744004 [GNA12], 132736714 [GNB1], 132722985 [GNB5], 132760334 [GNG7]).
132744004 [GNA12] group activates 132722039 [RHOA]/132726316 [RHOA]/132757140 [RHOA].
132712743 [CCKAR] group (132712743 [CCKAR], 132712746 [CCKAR], 132713021 [CCKAR], 132717101 [CCKAR], 132717519 [CCKAR], 132720435 [CCKAR], 132721135 [CCKAR], 132723112 [CCKAR], 132725428 [CCKAR], 132726764 [CCKAR], 132727114 [CCKAR], 132729642 [CCKAR], 132729649 [CCKAR], 132732865 [CCKAR], 132735107 [CCKAR], 132735605 [CCKAR], 132737933 [CCKAR], 132738157 [CCKAR], 132738439 [CCKAR], 132741987 [CCKAR], 132741988 [CCKAR], 132743204 [CCKAR], 132743532 [CCKAR], 132743764 [CCKAR], 132744056 [CCKAR], 132744652 [CCKAR], 132746135 [CCKAR], 132750218 [CCKAR], 132752163 [CCKAR], 132752696 [CCKAR], 132752697 [CCKAR], 132753680 [CCKAR], 132756572 [CCKAR], 132759465 [CCKAR], 132724088 [CCKBR], 132742384 [CCKBR]) activates 132715796 [GNAQ] group and 132744004 [GNA12] group.
Triiodothyronine activates 132734109 [THRB].
Calcitonin gene-related peptide 1/Calcitonin gene-related peptide 2 activates 132747893 [CALCR]/132750505 [CALCR]/132754113 [CALCR].
132747893 [CALCR]/132750505 [CALCR]/132754113 [CALCR] activates 132731535 [GNAI] group and 132715796 [GNAQ] group.
Estradiol-17beta activates 132754976 [ESR1].
132715342 [SMAD5]/132715806 [SMAD5] activates 132746308 [SMAD4]/132756543 [SMAD4].
132713214 [PTH1R] group (132713214 [PTH1R], 132714529 [PTH1R], 132723248 [PTH1R], 132730189 [PTH1R], 132737525 [PTH1R], 132740484 [PTH1R], 132743598 [PTH1R], 132749552 [PTH1R]) activates 132715796 [GNAQ] group and 132752929 [GNAS] group.
132738930 [ADIPOR]/132742060 [ADIPOR] activates 132739770 [APPL1].
132739770 [APPL1] activates 132734009 [STK11].

[Genes]
132715839: mu-type opioid receptor-like [K04282]
132750836: thyrotropin-releasing hormone receptor-like [K04282]
132751893: FMRFamide receptor-like [K04282]
132760274: olfactory receptor 8H1-like [K04282]
132715796: guanine nucleotide-binding protein subunit alpha-14-like [K04634]
132719500: guanine nucleotide-binding protein subunit alpha-11-like [K04634]
132730269: guanine nucleotide-binding protein subunit alpha-14-like [K04634]
132745287: guanine nucleotide-binding protein G(q) subunit alpha isoform X1 [K04634]
132757174: guanine nucleotide-binding protein G(q) subunit alpha-like [K04635]
132716898: guanine nucleotide-binding protein subunit alpha-14-like [K04636]
132736714: guanine nucleotide-binding protein subunit beta [K04536]
132722985: guanine nucleotide-binding protein subunit beta-5-like [K04539]
132760334: guanine nucleotide-binding protein G(I)/G(S)/G(O) subunit gamma-7-like [K04543]
132734955: 1-phosphatidylinositol 4,5-bisphosphate phosphodiesterase beta-4-like isoform X1 [K05858; EC 3.1.4.11]
132747313: 1-phosphatidylinositol 4,5-bisphosphate phosphodiesterase beta-1-like isoform X1 [K05858; EC 3.1.4.11]
132752929: guanine nucleotide-binding protein G(s) subunit alpha [K04632]
132755810: LOW QUALITY PROTEIN: guanine nucleotide-binding protein G(s) subunit alpha-like [K04632]
132712910: LOW QUALITY PROTEIN: Ca(2+)/calmodulin-responsive adenylate cyclase-like [K08041; EC 4.6.1.1]
132723392: adenylate cyclase type 2-like isoform X1 [K08042; EC 4.6.1.1]
132749184: LOW QUALITY PROTEIN: adenylate cyclase type 5-like [K08045; EC 4.6.1.1]
132730947: cAMP-dependent protein kinase catalytic subunit 1 [K04345; EC 2.7.11.11]
132722957: somatostatin receptor type 1-like [K04217]
132722961: somatostatin receptor type 1-like [K04218]
132739213: melanocortin receptor 4-like [K04218]
132744370: somatostatin receptor type 5-like [K04218]
132749604: somatostatin receptor type 2-like [K04218]
132732679: somatostatin receptor type 5-like [K04220]
132749374: somatostatin receptor type 4-like [K04220]
132731535: guanine nucleotide-binding protein G(i) subunit alpha [K04630]
132747190: uncharacterized protein LOC132747190 [K04630]
132757719: guanine nucleotide-binding protein G(o) subunit alpha isoform X1 [K04534]
132715653: adipokinetic hormone/corazonin-related peptide receptor variant I-like [K04280]
132720112: gonadotropin-releasing hormone receptor-like isoform X1 [K04280]
132730451: neuropeptide Y receptor type 1-like [K04280]
132734042: mesotocin receptor-like [K04280]
132754785: adipokinetic hormone/corazonin-related peptide receptor variant I-like [K04280]
132737082: parathyroid hormone/parathyroid hormone-related peptide receptor-like isoform X1 [K04579]
132744714: corticotropin-releasing factor receptor 2-like [K04579]
132749176: RYamide receptor-like [K04314]
132752080: D(2) dopamine receptor-like [K04238]
132757132: alpha-2A adrenergic receptor-like [K04238]
132715099: orexin receptor type 2-like [K04239]
132721136: cholecystokinin receptor type A-like [K04239]
132723070: orexin/Hypocretin receptor type 1-like [K04239]
132725558: orexin receptor type 2-like [K04239]
132726761: orexin/Hypocretin receptor type 1-like [K04239]
132727935: orexin receptor type 2-like [K04239]
132729643: orexin receptor type 2-like [K04239]
132730838: neuropeptide Y receptor type 1-like [K04239]
132730843: cholecystokinin receptor type A-like isoform X1 [K04239]
132732361: orexin receptor type 2-like isoform X1 [K04239]
132736421: octopamine receptor beta-2R-like [K04239]
132738573: neuropeptide Y receptor type 6-like [K04239]
132738797: cephalotocin receptor 1-like [K04239]
132738817: QRFP-like peptide receptor [K04239]
132739916: neuropeptide Y receptor type 1-like isoform X1 [K04239]
132743042: QRFP-like peptide receptor [K04239]
132744116: orexin receptor type 2-like [K04239]
132744117: trace amine-associated receptor 4-like [K04239]
132744826: orexin receptor type 2-like [K04239]
132752189: orexin receptor type 2-like isoform X1 [K04239]
132754723: substance-P receptor-like [K04239]
132756641: orexin receptor type 2-like [K04239]
132760345: orexin receptor type 2-like isoform X1 [K04239]
132759862: terepressin/terephysin-like [K05242]
132733094: cephalotocin receptor 1-like isoform X1 [K04226]
132734541: cephalotocin receptor 2-like [K04226]
132754024: cephalotocin receptor 1-like [K04226]
132714154: delta-type opioid receptor-like [K04214]
132732469: thyrotropin-releasing hormone receptor-like [K04214]
132732470: adrenocorticotropic hormone receptor-like [K04214]
132755060: probable G-protein coupled receptor 139 isoform X1 [K04216]
132738578: follicle-stimulating hormone receptor-like isoform X1 [K04249]
132729437: signal transducer and activator of transcription 5A-like isoform X1 [K11224]
132758783: signal transducer and activator of transcription 5B-like [K11224]
132729375: histamine H2 receptor-like [K04200]
132720574: melanocyte-stimulating hormone receptor-like [K04202]
132742859: melanocortin receptor 4-like [K04202]
132734577: melanocortin receptor 5-like [K04203]
132739045: melanocortin receptor 5-like [K04203]
132741515: melanocyte-stimulating hormone receptor-like [K04203]
132748261: melanocortin receptor 5-like [K04203]
132754777: melanocortin receptor 5-like [K04203]
132755399: adrenocorticotropic hormone receptor-like [K04203]
132757756: melanocyte-stimulating hormone receptor-like [K04203]
132757762: melanocyte-stimulating hormone receptor-like [K04203]
132759533: monocarboxylate transporter 10-like [K08187]
132734109: thyroid hormone receptor beta-A-like [K08362]
132758715: type I iodothyronine deiodinase-like [K01562; EC 1.21.99.4]
132747893: calcitonin gene-related peptide type 1 receptor-like [K04576]
132750505: calcitonin gene-related peptide type 1 receptor-like [K04576]
132754113: calcitonin gene-related peptide type 1 receptor-like isoform X1 [K04576]
132713214: secretin receptor-like [K04585]
132714529: secretin receptor-like [K04585]
132723248: secretin receptor-like [K04585]
132730189: secretin receptor-like [K04585]
132737525: secretin receptor-like [K04585]
132740484: secretin receptor-like isoform X1 [K04585]
132743598: secretin receptor-like [K04585]
132749552: parathyroid hormone 2 receptor-like [K04585]
132714582: atrial natriuretic peptide receptor 1-like [K12323; EC 4.6.1.2]
132715732: atrial natriuretic peptide receptor 1-like [K12323; EC 4.6.1.2]
132727683: atrial natriuretic peptide receptor 1-like [K12323; EC 4.6.1.2]
132728441: atrial natriuretic peptide receptor 1-like [K12323; EC 4.6.1.2]
132730949: atrial natriuretic peptide receptor 1-like [K12323; EC 4.6.1.2]
132731123: atrial natriuretic peptide receptor 1-like [K12323; EC 4.6.1.2]
132734640: atrial natriuretic peptide receptor 1-like [K12323; EC 4.6.1.2]
132736273: atrial natriuretic peptide receptor 1-like [K12323; EC 4.6.1.2]
132741483: atrial natriuretic peptide receptor 1-like [K12323; EC 4.6.1.2]
132748482: atrial natriuretic peptide receptor 1-like [K12323; EC 4.6.1.2]
132749695: atrial natriuretic peptide receptor 1-like [K12323; EC 4.6.1.2]
132749696: atrial natriuretic peptide receptor 1-like [K12323; EC 4.6.1.2]
132753918: atrial natriuretic peptide receptor 1-like isoform X1 [K12323; EC 4.6.1.2]
132756824: atrial natriuretic peptide receptor 1-like [K12323; EC 4.6.1.2]
132756976: atrial natriuretic peptide receptor 1-like [K12323; EC 4.6.1.2]
132756990: atrial natriuretic peptide receptor 1-like [K12323; EC 4.6.1.2]
132759222: atrial natriuretic peptide receptor 1-like [K12323; EC 4.6.1.2]
132718858: atrial natriuretic peptide receptor 1-like [K12324; EC 4.6.1.2]
132728135: atrial natriuretic peptide receptor 2-like [K12324; EC 4.6.1.2]
132730354: atrial natriuretic peptide receptor 1-like [K12324; EC 4.6.1.2]
132753708: atrial natriuretic peptide receptor 2-like [K12324; EC 4.6.1.2]
132754954: atrial natriuretic peptide receptor 2-like [K12324; EC 4.6.1.2]
132756528: atrial natriuretic peptide receptor 1-like [K12324; EC 4.6.1.2]
132717728: cGMP-dependent protein kinase 1-like isoform X1 [K07376; EC 2.7.11.12]
132733967: cGMP-dependent protein kinase 1-like [K07376; EC 2.7.11.12]
132741983: muscarinic acetylcholine receptor M5-like [K04135]
132741984: muscarinic acetylcholine receptor M4-like [K04135]
132743454: muscarinic acetylcholine receptor DM1-like [K04135]
132724341: alpha-1A adrenergic receptor-like [K04136]
132745979: alpha-1A adrenergic receptor-like [K04136]
132713813: muscarinic acetylcholine receptor M4-like [K04137]
132713554: alpha-2A adrenergic receptor-like [K04138]
132713559: alpha-2A adrenergic receptor-like [K04138]
132713913: alpha-2C adrenergic receptor-like [K04138]
132717517: rhodopsin, GQ-coupled-like [K04138]
132717518: rhodopsin, GQ-coupled-like [K04138]
132723681: alpha-2A adrenergic receptor-like [K04138]
132724468: G-protein coupled receptor 84-like [K04138]
132724469: trace amine-associated receptor 3-like [K04138]
132724470: alpha-2Db adrenergic receptor-like [K04138]
132724688: cholecystokinin receptor-like [K04138]
132730989: alpha-2A adrenergic receptor-like [K04138]
132733320: neuropeptide F receptor-like [K04138]
132736356: alpha-2Db adrenergic receptor-like [K04138]
132736378: tyramine receptor Ser-2-like [K04138]
132743150: 5-hydroxytryptamine receptor 2C-like [K04138]
132745009: uncharacterized protein LOC132745009 [K04138]
132745545: alpha-2Da adrenergic receptor-like [K04138]
132712782: putative neuropeptide Y receptor type 6 [K04139]
132714117: muscarinic acetylcholine receptor M3-like [K04139]
132737558: uncharacterized protein LOC132737558 [K04139]
132737562: uncharacterized protein LOC132737562 [K04139]
132739669: muscarinic acetylcholine receptor M4-like [K04139]
132739677: muscarinic acetylcholine receptor M1-like [K04139]
132753687: alpha-2A adrenergic receptor-like [K04139]
132759967: D(2) dopamine receptor A-like [K04139]
132759902: alpha-2A adrenergic receptor-like [K04140]
132737742: adenosine receptor A3-like [K04141]
132716383: dopamine D2-like receptor [K04142]
132721639: histamine H1 receptor-like [K04142]
132725788: adrenocorticotropic hormone receptor-like [K04142]
132732409: octopamine receptor beta-3R-like [K04142]
132736722: melanocortin receptor 3-like [K04142]
132743172: adrenocorticotropic hormone receptor-like [K04142]
132747505: octopamine receptor beta-2R-like [K04142]
132755304: uncharacterized protein LOC132755304 [K04142]
132741719: adrenocorticotropic hormone receptor-like [K04143]
132714001: dopamine receptor 1-like [K04144]
132720290: dopamine receptor 4-like [K04145]
132725421: 5-hydroxytryptamine receptor 2A-like [K04145]
132727052: muscarinic acetylcholine receptor M4-like [K04145]
132732453: alpha-2Db adrenergic receptor-like [K04145]
132739397: D(2) dopamine receptor A-like isoform X1 [K04145]
132739398: D(2) dopamine receptor-like [K04145]
132739399: tyramine receptor 1-like [K04145]
132739808: alpha-2Db adrenergic receptor-like [K04145]
132752691: 5-hydroxytryptamine receptor 2A-like [K04145]
132753000: dopamine D2-like receptor [K04145]
132759415: 5-hydroxytryptamine receptor 2C-like [K04145]
132720326: cholecystokinin receptor type A-like [K04146]
132723551: D(2) dopamine receptor-like [K04146]
132749626: nitric oxide synthase 1-like [K13240; EC 1.14.13.39]
132714776: solute carrier family 40 member 1-like [K14685]
132714789: solute carrier family 40 member 1-like isoform X1 [K14685]
132744280: solute carrier family 40 member 1-like [K14685]
132751267: solute carrier family 40 member 1-like [K14685]
132752529: solute carrier family 40 member 1-like isoform X1 [K14685]
132722822: hephaestin-like protein [K14735; EC 1.16.3.1]
132729396: hephaestin-like protein [K14735; EC 1.16.3.1]
132731875: ferroxidase HEPHL1-like [K14735; EC 1.16.3.1]
132740367: ferroxidase HEPHL1-like [K14735; EC 1.16.3.1]
132745058: ferroxidase HEPHL1-like [K14735; EC 1.16.3.1]
132745507: ferroxidase HEPHL1-like [K14735; EC 1.16.3.1]
132730109: phosphatidylinositol 4,5-bisphosphate 3-kinase catalytic subunit alpha isoform-like isoform X1 [K00922; EC 2.7.1.153]
132735186: phosphatidylinositol 4,5-bisphosphate 3-kinase catalytic subunit alpha isoform-like [K00922; EC 2.7.1.153]
132753023: phosphatidylinositol 4,5-bisphosphate 3-kinase catalytic subunit beta isoform-like [K00922; EC 2.7.1.153]
132722194: phosphatidylinositol 3-kinase regulatory subunit alpha-like [K02649]
132730210: phosphatidylinositol 3-kinase regulatory subunit alpha-like [K02649]
132749501: phosphatidylinositol 3-kinase regulatory subunit gamma-like [K02649]
132758571: phosphatidylinositol 3-kinase regulatory subunit alpha-like [K02649]
132719512: molluscan insulin-related peptide 3-like [K04526]
132720387: con-Ins Im2-like [K04526]
132720388: insulin-like [K04526]
132745906: con-Ins Im2-like [K04526]
132745907: con-Ins Im2-like [K04526]
132754243: con-Ins Im2-like [K04526]
132757475: molluscan insulin-related peptide 1-like isoform X1 [K04526]
132747199: insulin-like peptide receptor [K04527; EC 2.7.10.1]
132747200: insulin-like growth factor 1 receptor [K04527; EC 2.7.10.1]
132712931: tachykinin-like peptides receptor 99D [K04284]
132714729: growth hormone secretagogue receptor type 1-like [K04284]
132714731: neuromedin-U receptor 2-like [K04284]
132719265: sex peptide receptor-like [K04284]
132729506: apelin receptor-like [K04284]
132730822: tachykinin-like peptides receptor 99D [K04284]
132736330: growth hormone secretagogue receptor type 1-like [K04284]
132737540: growth hormone secretagogue receptor type 1-like [K04284]
132741721: adrenocorticotropic hormone receptor-like [K04284]
132745772: FMRFamide receptor-like [K04284]
132747415: thyrotropin-releasing hormone receptor-like [K04284]
132748926: sex peptide receptor-like [K04284]
132752890: adenosine receptor A3-like [K04284]
132724088: D(2) dopamine receptor-like [K04195]
132742384: atypical chemokine receptor 4-like [K04195]
132744004: guanine nucleotide-binding protein subunit alpha-12-like [K04346]
132722039: ras-like GTP-binding protein RHO [K04513]
132726316: transforming protein RhoA-like [K04513]
132757140: ras-like GTP-binding protein RHO [K04513]
132712743: cholecystokinin receptor type A-like [K04194]
132712746: orexin receptor type 2-like [K04194]
132713021: cholecystokinin receptor type A-like [K04194]
132717101: cholecystokinin receptor type A-like [K04194]
132717519: rhodopsin, GQ-coupled-like [K04194]
132720435: histamine H1 receptor-like [K04194]
132721135: B1 bradykinin receptor-like [K04194]
132723112: uncharacterized protein LOC132723112 [K04194]
132725428: cholecystokinin receptor type A-like isoform X1 [K04194]
132726764: QRFP-like peptide receptor isoform X1 [K04194]
132727114: cholecystokinin receptor type A-like [K04194]
132729642: orexin receptor type 2-like [K04194]
132729649: orexin receptor type 2-like [K04194]
132732865: cholecystokinin receptor type A-like [K04194]
132735107: cholecystokinin receptor-like [K04194]
132735605: cholecystokinin receptor type A-like [K04194]
132737933: cholecystokinin receptor type A-like [K04194]
132738157: octopamine receptor beta-2R-like [K04194]
132738439: cholecystokinin receptor type A-like [K04194]
132741987: G-protein coupled receptor moody-like [K04194]
132741988: putative neuropeptide Y receptor type 6 [K04194]
132743204: cholecystokinin receptor type A-like [K04194]
132743532: cholecystokinin receptor-like [K04194]
132743764: D(1B) dopamine receptor-like [K04194]
132744056: cholecystokinin receptor-like [K04194]
132744652: annetocin receptor-like [K04194]
132746135: cholecystokinin receptor type A-like [K04194]
132750218: tachykinin-like peptides receptor 99D [K04194]
132752163: galanin receptor 2a-like isoform X1 [K04194]
132752696: D(1) dopamine receptor-like [K04194]
132752697: D(1) dopamine receptor-like [K04194]
132753680: cholecystokinin receptor-like [K04194]
132756572: uncharacterized protein LOC132756572 [K04194]
132759465: LOW QUALITY PROTEIN: cholecystokinin receptor-like [K04194]
132714155: kappa-type opioid receptor-like [K05266]
132721425: cysteinyl leukotriene receptor 2-like [K05266]
132739858: activin receptor type-1-like [K04675; EC 2.7.11.30]
132752968: bone morphogenetic protein receptor type-1B-like [K13578; EC 2.7.11.30]
132715342: mothers against decapentaplegic homolog 1-like [K16790]
132715806: mothers against decapentaplegic homolog 5-like isoform X1 [K16790]
132746308: mothers against decapentaplegic homolog 4-like isoform X1 [K04501]
132756543: mothers against decapentaplegic homolog 4-like isoform X1 [K04501]
132754976: estrogen receptor-like [K08550]
132738930: adiponectin receptor protein-like [K07297]
132742060: adiponectin receptor protein 1-like [K07297]
132739770: DCC-interacting protein 13-alpha-like [K08733]
132734009: serine/threonine-protein kinase STK11-like [K07298; EC 2.7.11.1]
